Malonyl-CoA biosynthesis in Acidocella aminolytica 101 = DSM 11237

Class: Lipid metabolism. Proteins placed by automatic annotation (unreviewed entries).

Sub-pathway: malonyl-CoA from acetyl-CoA
Step 1 of 1: biotin carboxylase (EC 6.3.4.14). Genes: Aam_034_070 (A0A0D6PEY6)
  N(6)-biotinyl-L-lysyl-[protein] + hydrogencarbonate + ATP = N(6)-carboxybiotinyl-L-lysyl-[protein] + ADP + phosphate + H(+) [RHEA:13501]
Step 1 of 1: acetyl-CoA carboxytransferase (EC 2.1.3.15). Genes: accD (Aam_089_048, A0A0D6PHK9), accA (Aam_165_005, A0A0D6PLP2)
  N(6)-carboxybiotinyl-L-lysyl-[protein] + acetyl-CoA = N(6)-biotinyl-L-lysyl-[protein] + malonyl-CoA [RHEA:54728]
